# Nucleotide metabolism > deoxynucleotides > biosynthesis > thymidylate synthase

Organism: Eucalyptus grandis
Source: MapMan bin assignment (PLAZA 5.0)

Genes assigned to this bin (3):
- Eucgr.A01332
- LOC104448780 (putative bifunctional dihydrofolate reductase-thymidylate synthase)
- LOC104453306 (bifunctional dihydrofolate reductase-thymidylate synthase)

Identifier: 6.3.1.2
Parent bin: Nucleotide metabolism > deoxynucleotides > biosynthesis
